Myxococcaceae AR3676
====================

Carbohydrate-active enzymes of this genome, by CAZy family (locus or protein name [GenBank protein]).
Taxonomy ID: 31
Lineage: cellular organisms; Bacteria; Pseudomonadati; Myxococcota; Myxococcia; Myxococcales; Cystobacterineae
Glycoside Hydrolases (GH) in 17 proteins; GlycosylTransferases (GT) in 19 proteins; Carbohydrate Esterases (CE) in 3 proteins; Carbohydrate-Binding Modules (CBM) in 5 proteins

GH3 (1): RQL83_15650 (NagZ) [WVH51772.1]
GH23 (6): RQL83_19220 [WVH54151.1]; RQL83_04430 (YfhD) [WVH53003.1]; RQL83_02620 (SlT) [WVH52686.1]; RQL83_17190 [WVH52062.1]; RQL83_04415 [WVH53000.1]; RQL83_19325 [WVH54222.1]
GH23+CBM50+CBM50+CBM50+CBM50+CBM50+CBM50+CBM50+CBM50 (1): RQL83_12875 (MltD) [WVH51284.1]
GH24 (1): RQL83_07115 [WVH53503.1]
GH25 (1): RQL83_17135 (YegX) [WVH52051.1]
GH103 (2): RQL83_18065 [WVH52215.1]; RQL83_05845 (MltB) [WVH53265.1]
GH108 (1): RQL83_11785 [WVH51095.1]
GHnc (2): RQL83_04890 (MltG) [WVH53090.1]; RQL83_05840 [WVH53264.1]
GT2 (6): RQL83_03065 [WVH52757.1]; RQL83_17745 [WVH52159.1]; RQL83_13445 (PgaC) [WVH51393.1]; RQL83_17740 [WVH52158.1]; RQL83_05100 (IcaA) [WVH53128.1]; RQL83_11695 [WVH51077.1]
GT4 (4): RQL83_15640 [WVH54002.1]; RQL83_15965 (LpsB) [WVH51832.1]; RQL83_03055 [WVH52755.1]; RQL83_17755 [WVH52161.1]
GT19 (1): RQL83_09520 (LpxB) [WVH50696.1]
GT20 (1): RQL83_14255 (OtsA) [WVH51531.1]
GT28 (1): RQL83_00855 (MurG) [WVH52380.1]
GT30 (1): RQL83_00970 (KdtA) [WVH52403.1]
GT51 (3): RQL83_01695 (PonA) [WVH52524.1]; RQL83_06020 (MrcB) [WVH53298.1]; RQL83_13220 (MtgA) [WVH51349.1]
GT119 (2): RQL83_05850 (RodA) [WVH53266.1]; RQL83_16900 (FtsW) [WVH52004.1]
CE4 (1): RQL83_00775 (PuuE) [WVH52364.1]
CE4+GH153 (1): RQL83_13450 (PgaB) [WVH51394.1]
CE11 (1): RQL83_00885 (LpxC) [WVH52386.1]
CBM50 (3): RQL83_05375 (NlpD) [WVH53180.1]; RQL83_17255 [WVH52069.1]; RQL83_14170 (LysM) [WVH51514.1]
CBM50+GH24 (1): RQL83_00695 [WVH52351.1]